1,6-anhydro-N-acetylmuramate degradation in Mycoavidus cysteinexigens

Class: Amino-sugar metabolism. Proteins placed by automatic annotation (unreviewed entries).

Member: anhydro-N-acetylmuramic acid kinase (EC 2.7.1.170). Genes: anmK (MCB1EB_1947, A0A2Z6EXL4)
  1,6-anhydro-N-acetyl-beta-muramate + ATP + H2O = N-acetyl-D-muramate 6-phosphate + ADP + H(+) [RHEA:24952]
